One subsystem of EMBL GEMs Tepidanaerobacter syntrophicus JL, a genome-scale metabolic model of Tepidanaerobacter syntrophicus JL: 5 reactions and 5 genes.
The model file names no subsystems; reactions are grouped by the subsystem or pathway that their identifiers have in BiGG, VMH, KEGG or MetaCyc, so a group may be only a fragment of its pathway.

1. Malic enzyme (NAD), EC 1.1.1.39
   L-Malate + NAD+ → CO2 + NADH + Pyruvate  (cytosol)
   Genes: WP_059032641.1

2. Malic enzyme (NADP), EC 1.1.1.40
   L-Malate + NADP+ → CO2 + NADPH + Pyruvate  (cytosol)
   Genes: WP_059032641.1

3. Inorganic diphosphatase, EC 3.6.1.1
   H2O + Diphosphate → H+ + 2 Phosphate  (cytosol)
   Genes: WP_059031784.1 or WP_059033999.1 or WP_059034001.1

4. Inorganic triphosphatase, EC 3.6.1.25
   H2O + Inorganic triphosphate → H+ + Phosphate + Diphosphate  (cytosol)
   Genes: WP_059031784.1 or WP_059034001.1

5. Phosphoenolpyruvate carboxykinase, EC 4.1.1.49
   ATP + Oxaloacetate → ADP + CO2 + Phosphoenolpyruvate  (cytosol)
   Genes: WP_059031795.1

Subsystem: Anaplerotic Reactions